# RNA biosynthesis > RNA polymerase II-dependent transcription > transcription co-activation > TAF module shared with SAGA/TFIId complexes > component TAF5

Organism: Utricularia gibba
Source: MapMan bin assignment (PLAZA 5.0)

Genes assigned to this bin (1):
- unitig_62.g23819

Identifier: 15.3.4.1.1
Parent bin: RNA biosynthesis > RNA polymerase II-dependent transcription > transcription co-activation > TAF module shared with SAGA/TFIId complexes
